Fatty acid oxidation in Ruminococcus albus 8
Subsystem of AGORA2 Ruminococcus albus 8, a genome-scale metabolic model of Ruminococcus albus 8, version 2.01. It holds 6 reactions and 9 genes.

1. Acetyl Coenzyme A Carboxylase, EC 6.4.1.2
   Acetyl-CoA + ATP + Bicarbonate → ADP + proton + Malonyl-CoA + hydrogenphosphate  (cytosol)
   Genes: WP_002853466.1

2. Malonyl Coenzyme A-Acp Transacylase, EC 2.3.1.85
   acyl carrier protein + Malonyl-CoA ⇌ Coenzyme A + Malonyl-[acyl-carrier protein]  (cytosol)
   Genes: CUS_RS04585 or CUS_RS13065 or WP_002847809.1 or CUS_RS18730

3. Acetyl Coenzyme A Acp Transacylase, EC 2.3.1.38
   acyl carrier protein + Acetyl-CoA ⇌ Acetyl-ACP + Coenzyme A  (cytosol)
   Genes: CUS_RS04595 and CUS_RS04615

4. Palmitoyl Coenzyme A Hydrolase, EC 3.1.2.2
   Water + gamma-linolenoyl-CoA(4-) → Coenzyme A + proton + gamma-linolenate  (cytosol)

5. Palmitoyl-CoA:retinol O-acyltransferase
   O2 + Palmitoyl-CoA (n-C16:0CoA) + All-trans-Retinol → Retinyl Palmitate + Coenzyme A + Water  (cytosol)
   Genes: WP_002852560.1 or CUS_RS15605

6. Long-Chain-Fatty-Acid---Coa Ligase
   ATP + Coenzyme A + 8 proton + stearidonic acid C18:4, n-3 → AMP + Diphosphate + Stearoyl-CoA (n-C18:0CoA)  (cytosol)